Organism: Fonsecaea nubica. Proteins placed by automatic annotation (unreviewed entries).

Sub-pathway: biuret from cyanurate
Step 1 of 1: cyanuric acid amidohydrolase (EC 3.5.2.15). Genes: AYO20_00843 (A0A178DCG0)
  cyanurate + H2O = 1-carboxybiuret + H(+) [RHEA:70363]

Pathway: atrazine degradation (xenobiotic degradation) in Fonsecaea nubica.
